MapMan bin: RNA processing > pre-mRNA splicing > U1/U2/U4/U5-associated Sm accessory ribonucleoprotein complex > component Sm-E
Species: Ananas comosus
Database: MapMan bin assignment (PLAZA 5.0)
Identifier: 16.2.2.5
Parent bin: RNA processing > pre-mRNA splicing > U1/U2/U4/U5-associated Sm accessory ribonucleoprotein complex

Genes assigned to this bin (1):
- Aco013298
